Zeatin biosynthesis in Methylobacterium extorquens (strain ATCC 14718 / DSM 1338 / AM1)
Subsystem of Path2Models BMID000000140508, a genome-scale metabolic model of Methylobacterium extorquens (strain ATCC 14718 / DSM 1338 / AM1). It holds 1 reaction and 1 gene.
The model assigns no subsystems; reactions are grouped by the KEGG pathway of their KEGG reaction, so a group may be only a fragment of its pathway. Arrows are two-way because the pipeline did not curate directions.

- Dimethylallyl diphosphate + polynucleotide <-> diphosphate(3-) + tRNA containing 6-isopentenyladenosine in the intracellular. delta2-isopentenyl-diphosphate:tRNA isopentenyltransferase (EC 2.5.1.75, 2.5.1.8), encoded by Mex_1p2847.